Drug metabolism - cytochrome P450 in Sutterella faecalis
Subsystem of 2584944.3 (emmamglass/ProbioticsAndWomensHealth), a genome-scale metabolic model of Sutterella faecalis. It holds 4 reactions and 2 genes.
The model file names no subsystems; reactions are grouped by the subsystem or pathway that their identifiers have in BiGG, VMH, KEGG or MetaCyc, so a group may be only a fragment of its pathway.
Gene identifiers with a prefix, such as ttm:Tthe_0864, appear to be sequence matches in KEGG and can belong to other species.

reaction | equation | compartment | EC | gene rule | PMID
rxn11834_c: 2-phenyl-1,3-propanediol monocarbamate:NAD+ oxidoreductase | 2-Phenyl-1,3-propanediol monocarbamate + NAD ⇌ 3-Carbamoyl-2-phenylpropionaldehyde + NADH + H+ | cytosol | 1.1.1.1 | ttm:Tthe_0864 | -
rxn11838_c: 4-hydroxy-5-phenyltetrahydro-1,3-oxazin-2-one:NAD+ oxidoreductase | 4-Hydroxy-5-phenyltetrahydro-1,3-oxazin-2-one + NAD → 5-Phenyl-1,3-oxazinane-2,4-dione + NADH + H+ | cytosol | 1.1.1.1 | ttm:Tthe_0864 | -
rxn11809_c: alcophosphamide:NAD+ oxidoreductase | Aldophosphamide + NADH + H+ ⇌ Alcophosphamide + NAD | cytosol | 1.1.1.1 | ttm:Tthe_0864 | -
rxn11808_c: 4-Glutathionyl Cyclophosphamide Hydrolase | GSH + Aldophosphamide ⇌ 4-Glutathionyl cyclophosphamide + H2O | cytosol | 2.5.1.18 | gei:GEI7407_3448 | -

Genes: ttm:Tthe_0864, gei:GEI7407_3448